L-lysine biosynthesis via DAP pathway in Allosphingosinicella indica

Class: Amino-acid biosynthesis. Proteins placed by automatic annotation (unreviewed entries).

Sub-pathway: (S)-tetrahydrodipicolinate from L-aspartate
Step 1 of 4: aspartate kinase (EC 2.7.2.4). Genes: SAMN06295910_2219 (A0A1X7GTX8)
  L-aspartate + ATP = 4-phospho-L-aspartate + ADP [RHEA:23776]
Step 2 of 4: aspartate-semialdehyde dehydrogenase (EC 1.2.1.11). Genes: asd (SAMN06295910_2420, A0A1X7GX45)
  L-aspartate 4-semialdehyde + phosphate + NADP(+) = 4-phospho-L-aspartate + NADPH + H(+) [RHEA:24284]
Step 3 of 4: 4-hydroxy-tetrahydrodipicolinate synthase (EC 4.3.3.7). Genes: dapA (SAMN06295910_2767, A0A1X7H3Q6)
  L-aspartate 4-semialdehyde + pyruvate = (2S,4S)-4-hydroxy-2,3,4,5-tetrahydrodipicolinate + H2O + H(+) [RHEA:34171]
Step 4 of 4: 4-hydroxy-tetrahydrodipicolinate reductase (EC 1.17.1.8). Genes: dapB (SAMN06295910_0393, A0A1X7G084)
  (S)-2,3,4,5-tetrahydrodipicolinate + NADP(+) + H2O = (2S,4S)-4-hydroxy-2,3,4,5-tetrahydrodipicolinate + NADPH + H(+) [RHEA:35331]
  (S)-2,3,4,5-tetrahydrodipicolinate + NAD(+) + H2O = (2S,4S)-4-hydroxy-2,3,4,5-tetrahydrodipicolinate + NADH + H(+) [RHEA:35323]

Sub-pathway: LL-2,6-diaminopimelate from (S)-tetrahydrodipicolinate (succinylase route)
Step 1 of 3: 2,3,4,5-tetrahydropyridine-2,6-dicarboxylate N-succinyltransferase (EC 2.3.1.117). Genes: dapD (SAMN06295910_1239, A0A1X7G6K8)
  (S)-2,3,4,5-tetrahydrodipicolinate + succinyl-CoA + H2O = (S)-2-succinylamino-6-oxoheptanedioate + CoA [RHEA:17325]
Step 3 of 3: succinyl-diaminopimelate desuccinylase (EC 3.5.1.18). Genes: dapE (SAMN06295910_0229, A0A1X7FYS4)
  N-succinyl-(2S,6S)-2,6-diaminopimelate + H2O = (2S,6S)-2,6-diaminopimelate + succinate [RHEA:22608]

Sub-pathway: DL-2,6-diaminopimelate from LL-2,6-diaminopimelate
Step 1 of 1: diaminopimelate epimerase (EC 5.1.1.7). Genes: dapF (SAMN06295910_2409, A0A1X7GXJ1)
  (2S,6S)-2,6-diaminopimelate = meso-2,6-diaminopimelate [RHEA:15393]

Sub-pathway: L-lysine from DL-2,6-diaminopimelate
Step 1 of 1: diaminopimelate decarboxylase (EC 4.1.1.20). Genes: lysA (SAMN06295910_1243, A0A1X7G7S9)
  meso-2,6-diaminopimelate + H(+) = L-lysine + CO2 [RHEA:15101]
